Organism: Tarenaya hassleriana
Source: MapMan bin assignment (PLAZA 5.0)

Genes assigned to this bin (5):
THA.LOC104826051, THA.LOC104816099, THA.LOC104806115, THA.LOC104801125, THA.LOC104801556

MapMan bin: RNA processing > pre-mRNA splicing > U2-type-intron-specific major spliceosome > U1 small nuclear ribonucleoprotein particle (snRNP) > accessory protein activities > pre-mRNA-processing protein (PRP39)
Identifier: 16.2.1.1.5.3
Parent bin: RNA processing > pre-mRNA splicing > U2-type-intron-specific major spliceosome > U1 small nuclear ribonucleoprotein particle (snRNP) > accessory protein activities
